Organism: Hordeum vulgare
Source: MapMan bin assignment (PLAZA 5.0)

Genes assigned to this bin (2):
- Horvu_MOREX_7H01G215200
- Horvu_MOREX_6H01G179300

MapMan bin: RNA processing > RNA surveillance > exosome complex > EXO9 core complex > component RRP4
Identifier: 16.4.1.1.7
Parent bin: RNA processing > RNA surveillance > exosome complex > EXO9 core complex
